A KEGG organism pathway
Organism: Adlercreutzia hattorii (Prokaryotes > Bacteria > Actinomycetota > Adlercreutzia)
The steps and any description are KEGG's general ones. This genome's genes are matched to them by orthology.

## Genes
ADCFC_10850: hypothetical protein [K00425; EC 7.1.1.7]
rnhA (ADCFC_10860): ribonuclease HI [K00426; EC 7.1.1.7]
ADCFC_16010: hypothetical protein [K02111; EC 7.1.2.2, 7.2.2.1]
ADCFC_15990: hypothetical protein [K02112; EC 7.1.2.2, 7.2.2.1]
ADCFC_16000: hypothetical protein [K02115]
ADCFC_16020: hypothetical protein [K02113]
ADCFC_15980: hypothetical protein [K02114]
atpB (ADCFC_16050): transport permease protein [K02108]
atpF (ADCFC_16030): CDP-glycerol--glycerophosphate glycerophosphotransferase [K02109]
ADCFC_16040: ABC transporter ATP-binding protein [K02110]
ADCFC_08400: oxidoreductase [K15986; EC 3.6.1.1]
ADCFC_23610: amino acid ABC transporter permease [K06019; EC 3.6.1.1]
ADCFC_04220: hypothetical protein [K00937; EC 2.7.4.1]

The pathway described above: Oxidative phosphorylation - Adlercreutzia hattorii
KEGG pathway ahat00190
Class: Metabolism > Energy metabolism

## Modules complete in this genome
F-type ATPase, prokaryotes and chloroplasts (M00157)
